Pathway: Pyruvate metabolism - Diuraphis noxia (Russian wheat aphid)
KEGG pathway dnx00620
Organism: Diuraphis noxia (Russian wheat aphid) (Eukaryotes > Animals > Insects > other Insecta)
The steps and any description are KEGG's general ones. This genome's genes are matched to them by orthology.
Class: Metabolism > Carbohydrate metabolism

Pyruvate oxidation, pyruvate => acetyl-CoA (module M00307, complete in this genome):
Step 1: Pyruvate + Thiamin diphosphate => 2-(alpha-Hydroxyethyl)thiamine diphosphate. Pyruvate + Thiamin diphosphate <=> 2-(alpha-Hydroxyethyl)thiamine diphosphate + CO2 (R00014, EC 1.2.4.1). Catalysed by pyruvate dehydrogenase E1 component subunit alpha: 107162157, 107162867; pyruvate dehydrogenase E1 component subunit beta: Pdhb (107166793).
Step 2: 2-(alpha-Hydroxyethyl)thiamine diphosphate + Enzyme N6-(lipoyl)lysine <=> [Dihydrolipoyllysine-residue acetyltransferase] S-acetyldihydrolipoyllysine + Thiamin diphosphate (R03270, EC 1.2.4.1). Catalysed by pyruvate dehydrogenase E1 component subunit alpha: 107162157, 107162867; pyruvate dehydrogenase E1 component subunit beta: Pdhb.
Step 3: [Dihydrolipoyllysine-residue acetyltransferase] S-acetyldihydrolipoyllysine <=> Acetyl-CoA + Enzyme N6-(dihydrolipoyl)lysine. Acetyl-CoA + Enzyme N6-(dihydrolipoyl)lysine <=> CoA + [Dihydrolipoyllysine-residue acetyltransferase] S-acetyldihydrolipoyllysine (R02569, EC 2.3.1.12). Catalysed by pyruvate dehydrogenase E2 component (dihydrolipoyllysine-residue acetyltransferase): 107161950, 107173473.
  Alternative to steps 1-3: Pyruvate => Acetyl-CoA. Pyruvate + CoA + NAD+ <=> Acetyl-CoA + CO2 + NADH + H+ (R00209, EC 1.2.1.104). Catalysed by pyruvate dehydrogenase E1 component subunit alpha: 107162157, 107162867; pyruvate dehydrogenase E1 component subunit beta: Pdhb; dihydrolipoyl dehydrogenase: 107173577; pyruvate dehydrogenase E2 component (dihydrolipoyllysine-residue acetyltransferase): 107161950, 107173473.
Step 4: Enzyme N6-(dihydrolipoyl)lysine <=> Enzyme N6-(lipoyl)lysine. Enzyme N6-(dihydrolipoyl)lysine + NAD+ <=> Enzyme N6-(lipoyl)lysine + NADH + H+ (R07618, EC 1.8.1.4). Catalysed by dihydrolipoyl dehydrogenase: 107173577.

Further reactions:
  (S)-Malate <=> Pyruvate + CO2. (S)-Malate + NADP+ <=> Pyruvate + CO2 + NADPH + H+ (R00216, EC 1.1.1.40). Catalysed by malate dehydrogenase (oxaloacetate-decarboxylating)(NADP+): 107164557, Men (107164574).
  Oxaloacetate <=> (S)-Malate. (S)-Malate + NAD+ <=> Oxaloacetate + NADH + H+ (R00342, EC 1.1.1.37). Catalysed by malate dehydrogenase: Mdh1 (107170335); malate dehydrogenase: Mdh2 (107161319).
  Phosphoenolpyruvate => Pyruvate. ATP + Pyruvate <=> ADP + Phosphoenolpyruvate (R00200, EC 2.7.1.40). Catalysed by pyruvate kinase: 107162502, 107163458.
  Acetyl phosphate => Acetate. Acetyl phosphate + H2O <=> Acetate + Orthophosphate (R00317, EC 3.6.1.7). Catalysed by acylphosphatase: 107162650, 107169299.
  Acetate <=> Acetyl adenylate. ATP + Acetate <=> Diphosphate + Acetyl adenylate (R00316, EC 6.2.1.1). Catalysed by acetyl-CoA synthetase: AcCoAS (107172027).
  Acetyl adenylate <=> Acetyl-CoA. Acetyl adenylate + CoA <=> AMP + Acetyl-CoA (R00236, EC 6.2.1.1). Catalysed by acetyl-CoA synthetase: AcCoAS.
  Acetyl-CoA => Acetoacetyl-CoA. 2 Acetyl-CoA <=> CoA + Acetoacetyl-CoA (R00238, EC 2.3.1.9). Catalysed by acetyl-CoA C-acetyltransferase: Acat1 (107164291), Acat2 (107173595).
  Pyruvate => Oxaloacetate. ATP + Pyruvate + HCO3- <=> ADP + Orthophosphate + Oxaloacetate (R00344, EC 6.4.1.1). Catalysed by pyruvate carboxylase: PCB (107173894).
  Acetyl-CoA => Malonyl-CoA. ATP + Acetyl-CoA + HCO3- <=> ADP + Orthophosphate + Malonyl-CoA (R00742, EC 6.4.1.2). Catalysed by acetyl-CoA carboxylase / biotin carboxylase 1: ACC (107164892).
  Phosphoenolpyruvate => Pyruvate. Nucleoside triphosphate + Pyruvate <=> NDP + Phosphoenolpyruvate (R02320, EC 2.7.1.40). Catalysed by pyruvate kinase: 107162502, 107163458.
  Oxaloacetate <=> Phosphoenolpyruvate. GTP + Oxaloacetate <=> GDP + Phosphoenolpyruvate + CO2 (R00431, EC 4.1.1.32). Catalysed by phosphoenolpyruvate carboxykinase (GTP): 107169431.
  Oxaloacetate <=> Phosphoenolpyruvate. ITP + Oxaloacetate <=> IDP + Phosphoenolpyruvate + CO2 (R00726, EC 4.1.1.32). Catalysed by phosphoenolpyruvate carboxykinase (GTP): 107169431.
  (S)-Malate <=> Fumarate. (S)-Malate <=> Fumarate + H2O (R01082, EC 4.2.1.2). Catalysed by fumarate hydratase, class II: 107167370.
  Ethanol <=> Acetaldehyde. Ethanol + NADP+ <=> Acetaldehyde + NADPH + H+ (R00746, EC 1.1.1.2). Catalysed by alcohol dehydrogenase (NADP+): 107165643, 107165647.
  Acetaldehyde <=> Acetate. Acetaldehyde + NAD+ + H2O <=> Acetate + NADH + H+ (R00710, EC 1.2.1.3). Catalysed by aldehyde dehydrogenase (NAD+): Aldh-III (107162929), 107163697, 107163716, Aldh (107167460); aldehyde dehydrogenase family 7 member A1: Aldh7A1 (107173527).
  Ethanol <=> Acetaldehyde. Ethanol + NAD+ <=> Acetaldehyde + NADH + H+ (R00754, EC 1.1.1.1). Catalysed by S-(hydroxymethyl)glutathione dehydrogenase / alcohol dehydrogenase: Fdh (107173845).
  (R)-S-Lactoylglutathione => (R)-Lactate. (R)-S-Lactoylglutathione + H2O <=> Glutathione + (R)-Lactate (R01736, EC 3.1.2.6). Catalysed by hydroxyacylglutathione hydrolase: tzn (107170630).
  (R)-Lactaldehyde <=> Methylglyoxal. (R)-Lactaldehyde + NAD+ <=> Methylglyoxal + NADH + H+ (R02527, EC 1.1.1.79). Catalysed by glyoxylate/hydroxypyruvate reductase: 107164480, 107164484.

Modules complete in this genome:
  Pyruvate oxidation, pyruvate => acetyl-CoA (M00307)
